L-phenylalanine biosynthesis in Blastococcus tunisiensis

Class: Amino-acid biosynthesis. Proteins placed by automatic annotation (unreviewed entries).

Sub-pathway: phenylpyruvate from prephenate
Step 1 of 1: prephenate dehydratase (EC 4.2.1.51). Genes: pheA (SAMN05216574_1219, A0A1I2KIL4)
  prephenate + H(+) = 3-phenylpyruvate + CO2 + H2O [RHEA:21648]
